Complex: Predicted complex ANO4-ANO9-CRYZL1-FERRY3 and others
Organism: Homo sapiens
Complex Portal accession: CPX-15774

Components:
1. ANO9 (Anoctamin-9, UniProt A1A5B4)
2. CRYZL1 (Ferry endosomal RAB5 effector complex subunit 4, UniProt O95825)
3. IL6R (Interleukin-6 receptor subunit alpha, UniProt P08887)
4. ANO4 (Anoctamin-4, UniProt Q32M45)
5. PPP1R21 (Protein phosphatase 1 regulatory subunit 21, UniProt Q6ZMI0)
6. GATD1 (Glutamine amidotransferase-like class 1 domain-containing protein 1, UniProt Q8NB37)
7. TCP10L (T-complex protein 10A homolog 1, UniProt Q8TDR4)
8. TBCK (TBC domain-containing protein kinase-like protein, UniProt Q8TEA7)
9. FERRY3 (Ferry endosomal RAB5 effector complex subunit 3, UniProt Q9NQ89)
10. PLA2G2D (Group IID secretory phospholipase A2, UniProt Q9UNK4)

hu.MAP: huMAP3_12865.1
Evidence: machine learning method evidence used in automatic assertion (ECO:0008004)